Organism: Lupinus albus
Source: MapMan bin assignment (PLAZA 5.0)

Genes assigned to this bin (1):
- Lalb_Chr08g0237161

MapMan bin: Protein homeostasis > ubiquitin-proteasome system > ubiquitin-fold protein conjugation > UFM conjugation > UFM-activating E1 protein
Identifier: 19.2.2.6.2
Parent bin: Protein homeostasis > ubiquitin-proteasome system > ubiquitin-fold protein conjugation > UFM conjugation
